Pathway: Propanoate metabolism - Leminorella grimontii
KEGG pathway lgb00640
Organism: Leminorella grimontii (Prokaryotes > Bacteria > Enterobacteria > Leminorella)
Derived from the reference map by orthology, which does not show that the pathway is active here.
Only part of this genome's gene assignments is listed here.
Class: Metabolism > Carbohydrate metabolism

## Reactions
- 2-Methyl-trans-aconitate <=> (Z)-But-2-ene-1,2,3-tricarboxylate (R11264, EC 5.3.3.-). Catalysed by 2-methylaconitate isomerase: prpF (V8L73_09410), V8L73_15205.
- (Z)-But-2-ene-1,2,3-tricarboxylate <=> (2S,3R)-3-Hydroxybutane-1,2,3-tricarboxylate. (2S,3R)-3-Hydroxybutane-1,2,3-tricarboxylate <=> (Z)-But-2-ene-1,2,3-tricarboxylate + H2O (R04425, EC 4.2.1.99). Catalysed by aconitate hydratase 2 / 2-methylisocitrate dehydratase: acnB (V8L73_13685); aconitate hydratase A / 2-methylisocitrate dehydratase: acnA (V8L73_14455).
- Propanoyl-CoA <=> Propionyladenylate. Propionyladenylate + CoA <=> AMP + Propanoyl-CoA (R00926, EC 6.2.1.1). Catalysed by acetyl-CoA synthetase: acs (V8L73_17445).
- Propionyladenylate <=> Propanoate. ATP + Propanoate <=> Diphosphate + Propionyladenylate (R01354, EC 6.2.1.1). Catalysed by acetyl-CoA synthetase: acs.
- Propanoyl phosphate <=> Propanoyl-CoA. Propanoyl-CoA + Orthophosphate <=> Propanoyl phosphate + CoA (R00921, EC 2.3.1.8). Catalysed by phosphate acetyltransferase: pta (V8L73_12390).
- 2-Oxobutanoate <=> Propanoyl-CoA. 2-Oxobutanoate + CoA <=> Propanoyl-CoA + Formate (R06987, EC 2.3.1.54). Catalysed by formate C-acetyltransferase: pflB (V8L73_07650).
- Propanoate <=> Propanoyl phosphate. ATP + Propanoate <=> ADP + Propanoyl phosphate (R01353, EC 2.7.2.1). Catalysed by acetate kinase: ackA (V8L73_12385).
- Acetyl-CoA => Malonyl-CoA. ATP + Acetyl-CoA + HCO3- <=> ADP + Orthophosphate + Malonyl-CoA (R00742, EC 6.4.1.2). Catalysed by acetyl-CoA carboxylase, biotin carboxylase subunit: accC (V8L73_15465); acetyl-CoA carboxylase carboxyl transferase subunit beta: accD (V8L73_12440); acetyl-CoA carboxylase biotin carboxyl carrier protein: accB (V8L73_15460).
- Succinate <=> Succinyl-CoA. ATP + Succinate + CoA <=> ADP + Orthophosphate + Succinyl-CoA (R00405, EC 6.2.1.5). Catalysed by succinyl-CoA synthetase alpha subunit: sucD (V8L73_11795); succinyl-CoA synthetase beta subunit: sucC (V8L73_11800).
- Propane-1,2-diol <=> (S)-Lactaldehyde. Propane-1,2-diol + NAD+ <=> (S)-Lactaldehyde + NADH + H+ (R02257, EC 1.1.1.77). Catalysed by lactaldehyde reductase: fucO (V8L73_11115).
